Enzyme classification > EC_4 lyases > EC_4.2 carbon-oxygen lyase
Brassica napus, MapMan bin assignment (PLAZA 5.0)

Identifier: 50.4.2
Parent bin: Enzyme classification > EC_4 lyases

Genes assigned to this bin (57):
- C04p25810
- A06p10440
- A05p09270
- C08p28200
- C08p14640
- A09p11760
- C05p26920
- C02p45140
- C07p42880
- A08p33400
- A03p55530
- A05p39500
- C03p23630
- C02p56900
- C03p76230
- A09p07300
- C04p11570
- A10p11940
- A04p04750
- C08p14560
- A04p28030
- C07p27500
- C05p47480
- A09p46010
- A09p16680
- A07p08920
- C04p23020
- C03p82530
- C09p13860
- C04p65430
- C08p14590
- A03p20180
- C02p50530
- A08p07080
- A08p31970
- C03p47720
- C08p14710
- A09p36650
- A08p33380
- A02p02870
- C05p09740
- C05p28560
- A03p66070
- C07p03510
- C07p13760
- C01p25830
- C04p02320
- A08p24820
- C05p50970
- A06p42470
- C04p37260
- C09p45020
- A03p68780
- A01p39200
- C05p58520
- A03p01610
- C02p50510
